Organism: Fragaria vesca subsp. Vesca
Source: Fvesca_vescaCyc enzyme list, placed on PMN pathways by enzyme name (computationally predicted pathway/genome database)

Reaction steps:
1. 3-(4-hydroxyphenyl)pyruvate + dioxygen => CO2 + homogentisate (EC 1.13.11.27)
   enzyme: 4-hydroxyphenylpyruvate dioxygenase, encoded by FvH4_6g38670, FvH4_5g31130, FvH4_6g00910
2. H+ + homogentisate + phytyl diphosphate => 2-methyl-6-phytyl-1,4-benzoquinol + CO2 + diphosphate (EC 2.5.1.115)
   enzyme: homogentisate phytyltransferase, encoded by FvH4_4g07870, FvH4_6g21320
3. S-adenosyl-L-methionine + 2-methyl-6-phytyl-1,4-benzoquinol => H+ + 2,3-dimethyl-6-phytyl-1,4-benzoquinol + S-adenosyl-L-homocysteine (EC 2.1.1.295)
   enzyme: 2-methyl-6-phytyl-1,4-benzoquinone methyltransferase, encoded by FvH4_2g22850, FvH4_4g01770
4. 2,3-dimethyl-6-phytyl-1,4-benzoquinol => γ-tocopherol (EC 5.5.1.24)
   enzyme: gamma-tocopherol cyclase, encoded by FvH4_2g35770
5. S-adenosyl-L-methionine + γ-tocopherol => H+ + S-adenosyl-L-homocysteine + α-tocopherol (EC 2.1.1.95)
   enzyme: gamma-tocopherol methyltransferase, encoded by FvH4_6g17810
6. 2-methyl-6-phytyl-1,4-benzoquinol => δ-tocopherol (EC 5.5.1.24)
   enzyme: delta-tocopherol cyclase, encoded by FvH4_2g35770
   follows step 2
7. S-adenosyl-L-methionine + δ-tocopherol => H+ + β-tocopherol + S-adenosyl-L-homocysteine (EC 2.1.1.95)
   enzyme: delta-tocopherol methyltransferase, encoded by FvH4_6g17810

Genes (9): FvH4_6g38670, FvH4_5g31130, FvH4_6g00910, FvH4_4g07870, FvH4_6g21320, FvH4_2g22850, FvH4_4g01770, FvH4_2g35770, FvH4_6g17810

The pathway described above is: vitamin E biosynthesis (tocopherols)

Identifier: PWY-1422
Synonyms: tocopherol biosynthesis
Pathway class: Vitamin Biosynthesis; Quinol and Quinone Biosynthesis
Evidence in the reference record: computational

Summary (from the reference record of this pathway):
Vitamin E refers to a collection of tocopherols including alpha-, beta-, gamma-, and delta-tocopherols which differ only in the number and position of methyl groups on the chromanol ring. Tocopherols are essential dietary components for humans and animals and act primarily as antioxidants. As for plants, they are proposed to be involved in the protection of chloroplast lipids and chlorophylls against oxidative damages. Alpha-tocopherol has been shown with the highest vitamin E activity. Tocopherols are synthesized only by photosynthetic organisms. Genes of all the pathway enzymes have been cloned from Arabidopsis.
